Pyruvate fermentation to lactate in Arabis alpina

Class: Fermentation. Proteins placed by automatic annotation (unreviewed entries).

Sub-pathway: (S)-lactate from pyruvate
Step 1 of 1: L-lactate dehydrogenase (EC 1.1.1.27). Genes: AALP_Aa6g209000 (A0A087GQN7)
  (S)-lactate + NAD(+) = pyruvate + NADH + H(+) [RHEA:23444]
